One subsystem of EMBL GEMs Amycolatopsis xylanica CPCC 202699, a genome-scale metabolic model of Amycolatopsis xylanica CPCC 202699: 11 reactions and 18 genes.
The model file names no subsystems; reactions are grouped by the subsystem or pathway that their identifiers have in BiGG, VMH, KEGG or MetaCyc, so a group may be only a fragment of its pathway.

- L-Alanine + Glyoxylate <=> Glycine + Pyruvate in the cytosol. Alanine glyoxylate aminotransferase  irreversible (EC 2.6.1.44), encoded by WP_091289591.1.
- L-Serine + 5,6,7,8-Tetrahydrofolate <=> Glycine + H2O + 5,10-Methylenetetrahydrofolate in the cytosol. Glycine hydroxymethyltransferase, reversible (EC 2.1.2.1), encoded by WP_091288273.1 or WP_091296892.1.
- Acetyl-CoA + Glycine <=> L-2-Amino-3-oxobutanoate + CoA in the cytosol. Glycine C-acetyltransferase (EC 2.3.1.37), encoded by WP_091298063.1.
- NADP+ + D-Serine <=> 2-Aminomalonate semialdehyde + H+ + NADPH in the cytosol. D-serine dehydrogenase, encoded by WP_091300534.1.
- NADP+ + L-Serine <=> 2-Aminomalonate semialdehyde + H+ + NADPH in the cytosol. L-serine dehydrogenase (EC 1.1.1.276), encoded by WP_091294528.1 or WP_091300534.1.
- ATP + (R)-Glycerate => D-Glycerate 2-phosphate + ADP + H+ in the cytosol. Glycerate kinase (EC 2.7.1.31), encoded by WP_091286887.1.
- 3-Phospho-D-glycerate + NAD+ => 3-Phosphohydroxypyruvate + H+ + NADH in the cytosol. Phosphoglycerate dehydrogenase (EC 1.1.1.95), encoded by WP_091289289.1 or WP_091290355.1 or WP_091292412.1.
- 3-Phosphohydroxypyruvate + L-Glutamate => 2-Oxoglutarate + O-Phospho-L-serine in the cytosol. Phosphoserine transaminase (EC 2.6.1.52), encoded by WP_091288034.1.
- H2O + O-Phospho-L-serine => Phosphate + L-Serine in the cytosol. Phosphoserine phosphatase (L-serine) (EC 3.1.3.3), encoded by WP_091289492.1 or WP_091293326.1.
- L-Serine => Ammonium + Pyruvate in the cytosol. L-serine deaminase (EC 4.3.1.19), encoded by WP_091288145.1 or WP_091290470.1 or WP_091291160.1 or WP_091296895.1.
- NAD+ + L-Threonine => L-2-Amino-3-oxobutanoate + H+ + NADH in the cytosol. L-threonine dehydrogenase (EC 1.1.1.103), encoded by WP_091298067.1.

Subsystem: Glycine and Serine Metabolism